Matrix metalloproteinases
Rattus norvegicus pathway, WikiPathways WP129
This pathway was inferred from Homo sapiens pathway WP129.gpml (WP129_r136876) with a 87.0% conversion rate.
Classified as: cell-extracellular matrix signaling pathway; protein degradation pathway

Matrix metalloproteinases (MMPs) are zinc-dependent endopeptidases; other family members are adamalysins, serralysins, and astacins. The MMPs belong to a larger family of proteases known as the metzincin superfamily.
Collectively they are capable of degrading all kinds of extracellular matrix proteins, but also can process a number of bioactive molecules. They are known to be involved in the cleavage of cell surface receptors, the release of apoptotic ligands (such as the FAS ligand), and chemokine/cytokine in/activation. MMPs are also thought to play a major role on cell behaviors such as cell proliferation, migration (adhesion/dispersion), differentiation, angiogenesis, apoptosis and host defense.

Source: Wikipedia

Proteins on this pathway have targeted assays available via the CPTAC Assay Portal


Also drawn, without a connecting line: Enamelysin (Mmp20); Membrane-type MMPs (Mmp15, Mmp25, Mmp17, Mmp16, Mmp14, Mmp24); Potential Inducers of Transcription (Bsg, Tcf20, Tnf); Collagenases (Mmp8, Mmp13, Mmp1); Other (Mmp23, Mmp27, Mmp28, Mmp19, Mmp21, MMP23A); Stromelysins (Mmp11, Mmp3, MMP10); Gelatinases (Mmp2, Mmp9); Inhibitors (TIMP2, Timp1, Timp3, Timp4); Matrilysin (Mmp7, MMP26); Metalloelastase (Mmp12)

Genes and proteins (29): Mmp23, Mmp27, Mmp2, Mmp11, Mmp15, Mmp25, Mmp9, Mmp3, Mmp28, Timp2, Mmp7, Mmp10, Mmp17, Mmp19, Bsg, Mmp12, Mmp16, Tcf20, Mmp14, Mmp21, Mmp20, Timp1, Mmp8, Mmp13, Timp3, Mmp24, Tnf, Mmp1, Timp4

Diagram labels: Based on Vu & Werb (2000) Matrix metalloproteinases: effectors of development and normal physiology. Genes Dev 14:2123-2133
References:
- Vu TH et al. (2000) Matrix metalloproteinases: effectors of development and normal physiology. Genes Dev. PMID 10970876